Pathway: Pinene, camphor and geraniol degradation - Xenorhabdus sp. TH1
KEGG pathway xet00907
Organism: Xenorhabdus sp. TH1 (Prokaryotes > Bacteria > Enterobacteria > Xenorhabdus)
Derived from the reference map by orthology, which does not show that the pathway is active here.
Only part of this genome's gene assignments is listed here.
Class: Metabolism > Metabolism of terpenoids and polyketides

Reactions
  7-Methyl-3-oxo-6-octenoyl-CoA => 5-Methylhex-4-enoyl-CoA. 7-Methyl-3-oxo-6-octenoyl-CoA + CoA <=> 5-Methylhex-4-enoyl-CoA + Acetyl-CoA (R08091, EC 2.3.1.16). Catalysed by acetyl-CoA acyltransferase: fadA (WDV74_03130), fadI (WDV74_05125).
  (2E)-5-Methylhexa-2,4-dienoyl-CoA => 3-Hydroxy-5-methylhex-4-enoyl-CoA. (2E)-5-Methylhexa-2,4-dienoyl-CoA + H2O <=> 3-Hydroxy-5-methylhex-4-enoyl-CoA (R08093, EC 4.2.1.17). Catalysed by enoyl-CoA hydratase: paaF (WDV74_00495); 3-hydroxyacyl-CoA dehydrogenase / enoyl-CoA hydratase / 3-hydroxybutyryl-CoA epimerase: fadJ (WDV74_05130); 3-hydroxyacyl-CoA dehydrogenase / enoyl-CoA hydratase / 3-hydroxybutyryl-CoA epimerase / enoyl-CoA isomerase: fadB (WDV74_03135).
  3-Hydroxy-5-methylhex-4-enoyl-CoA => 5-Methyl-3-oxo-4-hexenoyl-CoA. 3-Hydroxy-5-methylhex-4-enoyl-CoA + NAD+ <=> 5-Methyl-3-oxo-4-hexenoyl-CoA + NADH + H+ (R08094, EC 1.1.1.35). Catalysed by 3-hydroxyacyl-CoA dehydrogenase / enoyl-CoA hydratase / 3-hydroxybutyryl-CoA epimerase: fadJ; 3-hydroxyacyl-CoA dehydrogenase / enoyl-CoA hydratase / 3-hydroxybutyryl-CoA epimerase / enoyl-CoA isomerase: fadB.
  5-Methyl-3-oxo-4-hexenoyl-CoA => 3-Methylcrotonyl-CoA. 5-Methyl-3-oxo-4-hexenoyl-CoA + CoA <=> 3-Methylcrotonyl-CoA + Acetyl-CoA (R08095, EC 2.3.1.16). Catalysed by acetyl-CoA acyltransferase: fadA, fadI.
  cis-2-Methyl-5-isopropylhexa-2,5-dienoyl-CoA => 3-Hydroxy-2,6-dimethyl-5-methylene-heptanoyl-CoA. cis-2-Methyl-5-isopropylhexa-2,5-dienoyl-CoA + H2O <=> 3-Hydroxy-2,6-dimethyl-5-methylene-heptanoyl-CoA (R06411, EC 4.2.1.17). Catalysed by enoyl-CoA hydratase: paaF; 3-hydroxyacyl-CoA dehydrogenase / enoyl-CoA hydratase / 3-hydroxybutyryl-CoA epimerase: fadJ; 3-hydroxyacyl-CoA dehydrogenase / enoyl-CoA hydratase / 3-hydroxybutyryl-CoA epimerase / enoyl-CoA isomerase: fadB.
  trans-2-Methyl-5-isopropylhexa-2,5-dienoyl-CoA => 3-Hydroxy-2,6-dimethyl-5-methylene-heptanoyl-CoA. trans-2-Methyl-5-isopropylhexa-2,5-dienoyl-CoA + H2O <=> 3-Hydroxy-2,6-dimethyl-5-methylene-heptanoyl-CoA (R06412, EC 4.2.1.17). Catalysed by enoyl-CoA hydratase: paaF; 3-hydroxyacyl-CoA dehydrogenase / enoyl-CoA hydratase / 3-hydroxybutyryl-CoA epimerase: fadJ; 3-hydroxyacyl-CoA dehydrogenase / enoyl-CoA hydratase / 3-hydroxybutyryl-CoA epimerase / enoyl-CoA isomerase: fadB.
